Gut microbiome atlas model msp_0797: Reactions with no subsystem (part 2 of 3)
Organism: unclassified Ruminococcus (metagenomic species pangenome msp_0797)
462 reactions.

- Glycerol-3-phosphate + Myristoyl-CoA -> CoA + 1-tetradecanoyl-sn-glycerol 3-phosphate in the cytosol. myristoyl-glycerol-3-phosphate O-acyltransferase (EC 2.3.1.15), no gene assigned.
- Myristoyl-ACP + 1-tetradecanoyl-sn-glycerol 3-phosphate -> ACP + 1,2-ditetradecanoyl-sn-glycerol 3-phosphate in the cytosol. 1-tetradecanoyl-sn-glycerol 3-phosphate O-acyltransferase (n-C14:0) (EC 2.3.1.51), no gene assigned.
- Tetradecenoyl-ACP + 1-tetradec-7-enoyl-sn-glycerol 3-phosphate <-> ACP + 1,2-ditetradec-7-enoyl-sn-glycerol 3-phosphate in the cytosol. 1-tetradec-7-enoyl-sn-glycerol 3-phosphate O-acyltransferase (n-C14:1) (EC 2.3.1.51), no gene assigned.
- Octadecenoyl-ACP + 1-octadec-11-enoyl-sn-glycerol 3-phosphate <-> ACP + 1,2-dioctadec-11-enoyl-sn-glycerol 3-phosphate in the cytosol. 1-octadec-7-enoyl-sn-glycerol 3-phosphate O-acyltransferase (n-C18:1) (EC 2.3.1.51), no gene assigned.
- Glycerol-3-phosphate + Tetradecenoyl-ACP <-> ACP + 1-tetradec-7-enoyl-sn-glycerol 3-phosphate in the cytosol. glycerol-3-phosphate acyltransferase (C14:1) (EC 2.3.1.15), no gene assigned.
- Glycerol-3-phosphate + Octadecenoyl-ACP <-> ACP + 1-octadec-11-enoyl-sn-glycerol 3-phosphate in the cytosol. glycerol-3-phosphate acyltransferase (C18:1) (EC 2.3.1.15), no gene assigned.
- H2O + 1-octadec-11-enoyl-sn-glycerol 3-phosphate -> H+ + Glycerol-3-phosphate + octadecenoate in the cytosol. Lysophospholipase L1 (2-acylglycerophosphotidate, n-C18:1) (periplasm) (EC 3.1.1.5), no gene assigned.
- Glycerol-3-phosphate + Myristoyl-ACP -> ACP + 1-tetradecanoyl-sn-glycerol 3-phosphate in the cytosol. glycerol-3-phosphate acyltransferase (C14:0) (EC 2.3.1.15), no gene assigned.
- H2O + 1-tetradecanoyl-sn-glycerol 3-phosphate -> H+ + Glycerol-3-phosphate + Myristic acid in the cytosol. Lysophospholipase L1 (2-acylglycerophosphotidate, n-C14:0) (periplasm) (EC 3.1.1.5), no gene assigned.
- Glycerol-3-phosphate + Palmitoyl-ACP -> ACP + 1-hexadecanoyl-sn-glycerol 3-phosphate in the cytosol. glycerol-3-phosphate acyltransferase (C16:0) (EC 2.3.1.15), no gene assigned.
- Palmitoyl-ACP + 1-hexadecanoyl-sn-glycerol 3-phosphate -> ACP + 1,2-dihexadecanoyl-sn-glycerol 3-phosphate in the cytosol. 1-hexadecanoyl-sn-glycerol 3-phosphate O-acyltransferase (n-C16:0) (EC 2.3.1.51), no gene assigned.
- H2O + 1-hexadecanoyl-sn-glycerol 3-phosphate -> H+ + Glycerol-3-phosphate + Palmitate in the cytosol. Lysophospholipase L1 (2-acylglycerophosphotidate, n-C16:0) (periplasm) (EC 3.1.1.5), no gene assigned.
- Glycerol-3-phosphate + Hexadecenoyl-ACP -> ACP + 1-hexadec-9-enoyl-sn-glycerol 3-phosphate in the cytosol. glycerol-3-phosphate acyltransferase (C16:1) (EC 2.3.1.15), no gene assigned.
- Hexadecenoyl-ACP + 1-hexadec-9-enoyl-sn-glycerol 3-phosphate -> ACP + 1,2-dihexadec-9-enoyl-sn-glycerol 3-phosphate in the cytosol. 1-hexadec-7-enoyl-sn-glycerol 3-phosphate O-acyltransferase (n-C16:1) (EC 2.3.1.51), no gene assigned.
- H2O + 1-hexadec-9-enoyl-sn-glycerol 3-phosphate -> H+ + Glycerol-3-phosphate + hexadecenoate in the cytosol. Lysophospholipase L1 (2-acylglycerophosphotidate, n-C16:1) (periplasm) (EC 3.1.1.5), no gene assigned.
- Glycerol-3-phosphate + Octadecanoyl-ACP -> ACP + 1-octadecanoyl-sn-glycerol 3-phosphate in the cytosol. glycerol-3-phosphate acyltransferase (C18:0) (EC 2.3.1.15), no gene assigned.
- Octadecanoyl-ACP + 1-octadecanoyl-sn-glycerol 3-phosphate -> ACP + 1,2-dioctadecanoyl-sn-glycerol 3-phosphate in the cytosol. 1-octadecanoyl-sn-glycerol 3-phosphate O-acyltransferase (n-C18:0) (EC 2.3.1.51), no gene assigned.
- H2O + 1-octadecanoyl-sn-glycerol 3-phosphate -> H+ + Glycerol-3-phosphate + ocdca in the cytosol. Lysophospholipase L1 (2-acylglycerophosphotidate, n-C18:0) (periplasm) (EC 3.1.1.5), no gene assigned.
- Glycerol-3-phosphate + Palmitoyl-CoA -> CoA + 1-hexadecanoyl-sn-glycerol 3-phosphate in the cytosol. palmitoyl-glycerol-3-phosphate O-acyltransferase (EC 2.3.1.15), no gene assigned.
- Palmitoyl-CoA + 1-hexadecanoyl-sn-glycerol 3-phosphate -> CoA + 1,2-dihexadecanoyl-sn-glycerol 3-phosphate in the cytosol. palmitoyl-1-acylglycerol-3-phosphate O-acyltransferase (EC 2.3.1.51), no gene assigned.
- Glycerol-3-phosphate + fa11coa -> CoA + 1-isoheptadecanoyl-sn-glycerol 3-phosphate in the cytosol. isoheptadecanoyl-glycerol-3-phosphate O-acyltransferase (EC 2.3.1.15), no gene assigned.
- fa11coa + 1-isoheptadecanoyl-sn-glycerol 3-phosphate -> CoA + 1,2-diisoheptadecanoyl-sn-glycerol 3-phosphate in the cytosol. isoheptadecanoyl-1-acylglycerol-3-phosphate O-acyltransferase (EC 2.3.1.51), no gene assigned.
- Glycerol-3-phosphate + fa12coa -> CoA + 1-anteisoheptadecanoyl-sn-glycerol 3-phosphate in the cytosol. anteisoheptadecanoyl-glycerol-3-phosphate O-acyltransferase (EC 2.3.1.15), no gene assigned.
- fa12coa + 1-anteisoheptadecanoyl-sn-glycerol 3-phosphate -> CoA + 1,2-dianteisoheptadecanoyl-sn-glycerol 3-phosphate in the cytosol. anteisoheptadecanoyl-1-acylglycerol-3-phosphate O-acyltransferase (EC 2.3.1.51), no gene assigned.
- Glycerol-3-phosphate + fa1coa -> CoA + 1-isotetradecanoyl-sn-glycerol 3-phosphate in the cytosol. isotetradecanoyl-glycerol-3-phosphate O-acyltransferase (EC 2.3.1.15), no gene assigned.
- fa1coa + 1-isotetradecanoyl-sn-glycerol 3-phosphate -> CoA + 1,2-diisotetradecanoyl-sn-glycerol 3-phosphate in the cytosol. isotetradecanoyl-1-acylglycerol-3-phosphate O-acyltransferase (EC 2.3.1.51), no gene assigned.
- Glycerol-3-phosphate + fa3coa -> CoA + 1-isopentadecanoyl-sn-glycerol 3-phosphate in the cytosol. isopentadecanoyl-glycerol-3-phosphate O-acyltransferase (EC 2.3.1.15), no gene assigned.
- fa3coa + 1-isopentadecanoyl-sn-glycerol 3-phosphate -> CoA + 1,2-diisopentadecanoyl-sn-glycerol 3-phosphate in the cytosol. isopentadecanoyl-1-acylglycerol-3-phosphate O-acyltransferase (EC 2.3.1.51), no gene assigned.
- Glycerol-3-phosphate + fa4coa -> CoA + 1-anteisopentadecanoyl-sn-glycerol 3-phosphate in the cytosol. anteisopentadecanoyl-glycerol-3-phosphate O-acyltransferase (EC 2.3.1.15), no gene assigned.
- fa4coa + 1-anteisopentadecanoyl-sn-glycerol 3-phosphate -> CoA + 1,2-dianteisopentadecanoyl-sn-glycerol 3-phosphate in the cytosol. anteisopentadecanoyl-1-acylglycerol-3-phosphate O-acyltransferase (EC 2.3.1.51), no gene assigned.
- Glycerol-3-phosphate + fa6coa -> CoA + 1-isohexadecanoyl-sn-glycerol 3-phosphate in the cytosol. isohexadecanoyl-glycerol-3-phosphate O-acyltransferase (EC 2.3.1.15), no gene assigned.
- fa6coa + 1-isohexadecanoyl-sn-glycerol 3-phosphate -> CoA + 1,2-diisohexadecanoyl-sn-glycerol 3-phosphate in the cytosol. isohexadecanoyl-1-acylglycerol-3-phosphate O-acyltransferase (EC 2.3.1.51), no gene assigned.
- ATP + CoA + H+ + ocdca -> PPi + AMP + strcoa in the cytosol. fatty-acid-CoA ligase (octadecanoate transport via vectoral Co-A coupling) (EC 6.2.1.3), no gene assigned.
- strcoa + 1-octadecanoyl-sn-glycerol 3-phosphate -> CoA + 1,2-dioctadecanoyl-sn-glycerol 3-phosphate in the cytosol. stearoyl-1-acylglycerol-3-phosphate O-acyltransferase (EC 2.3.1.51), no gene assigned.
- ATP + CoA + H+ + hexadecenoate -> PPi + AMP + Hexadecenoyl-CoA in the cytosol. fatty-acid-CoA ligase (hexadecenoate transport via vectoral Co-A coupling) (EC 6.2.1.3), no gene assigned.
- Myristoyl-CoA + 1-tetradecanoyl-sn-glycerol 3-phosphate -> CoA + 1,2-ditetradecanoyl-sn-glycerol 3-phosphate in the cytosol. myristoyl-1-acylglycerol-3-phosphate O-acyltransferase (EC 2.3.1.51), no gene assigned.
- ATP + CoA + H+ + octadecenoate -> PPi + AMP + Octadecenoyl-CoA in the cytosol. fatty-acid-CoA ligase (octadecenoate transport via vectoral Co-A coupling) (EC 6.2.1.3), no gene assigned.
- H2O + 1-tetradec-7-enoyl-sn-glycerol 3-phosphate -> H+ + Glycerol-3-phosphate + tetradecenoate in the cytosol. Lysophospholipase L1 (2-acylglycerophosphotidate, n-C14:1) (periplasm) (EC 3.1.1.5), no gene assigned.
- ATP + CoA + H+ + tetradecenoate -> PPi + AMP + Tetradecenoyl-CoA in the cytosol. fatty-acid-CoA ligase (tetradecenoate transport via vectoral Co-A coupling) (EC 6.2.1.3), no gene assigned.
- Dodecanoyl-ACP + 1-dodecanoyl-sn-glycerol 3-phosphate -> ACP + 1,2-didodecanoyl-sn-glycerol 3-phosphate in the cytosol. 1-tetradecanoyl-sn-glycerol 3-phosphate O-acyltransferase (n-C12:0) (EC 2.3.1.51), no gene assigned.
- H2O + 1-dodecanoyl-sn-glycerol 3-phosphate -> H+ + Glycerol-3-phosphate + ddca in the cytosol. Lysophospholipase L1 (2-acylglycerophosphotidate, n-C12:0) (periplasm) (EC 3.1.1.5), no gene assigned.
- ATP + CoA + H+ + ddca -> PPi + AMP + Lauroyl-CoA in the cytosol. fatty-acid-CoA ligase (dodecanoate transport via vectoral Co-A coupling) (EC 6.2.1.3), no gene assigned.
- H2O + Glycerone-phosphate -> Phosphate + H+ + Glycerone in the cytosol. Glycerone phosphate phosphohydrolase (alkaline optimum) (EC 3.1.3.1), no gene assigned.
- 2 S + Dethiobiotin -> BIOT + H2S in the cytosol. Dethiobiotin:sulfur sulfurtransferase (EC 2.8.1.6), no gene assigned.
- ATP + H+ + BIOT + Apo-[acetyl-CoA carboxylase] -> PPi + AMP + Holo-[acetyl-CoA carboxylase] in the cytosol. Biotin:apo-[acetyl-CoA:carbondioxide ligase (ADP-forming)] ligase (EC 6.3.4.15), no gene assigned.
- H2O + sn-glycero-3-Phospho-1-inositol -> Glycerol-3-phosphate + L-Inositol in the cytosol. sn-Glycero-3-phospho-1-inositol glycerophosphohydrolase (EC 3.1.4.44, 3.1.4.46), no gene assigned.
- 5-10-Methylenetetrahydrofolate + FADH2 <-> FAD + 5-Methyltetrahydrofolate in the cytosol. 5-Methyltetrahyfrofolate:(acceptor) oxidoreductase (EC 1.5.1.20, 1.7.99.5), no gene assigned.
- H2O + S-Ribosylhomocysteine -> D-Ribose + Homocysteine in the cytosol. S-(5-deoxy-D-ribos-5-yl)-L-homocysteine homocysteine-lyase (EC 4.4.1.21), no gene assigned.
- Citrate <-> Isocitrate in the cytosol. citrate hydro-lyase (EC 4.2.1.3), no gene assigned.
- CELB <-> D-Glucosyl-D-mannose in the cytosol. Cellobiose 2-epimerase (EC 5.1.3.11), no gene assigned.
- ATP + L-Glutamate + 10-Formyltetrahydrofolate -> ADP + Phosphate + H+ + 10-Formyl-THF-L-glutamate in the cytosol. 10-Formyltetrahydrofolate:L-glutamate ligase (ADP-forming) (EC 6.3.2.12, 6.3.2.17), no gene assigned.
- ATP + L-Glutamate + 10-Formyl-THF-L-glutamate -> ADP + Phosphate + H+ + 10-Formyl-THF-polyglutamate in the cytosol. 10-Formyltetrahydrofolyl L-glutamate:L-glutamate gamma-ligase (EC 6.3.2.17), no gene assigned.
- H2O + Lactose-6-phosphate -> Phosphate + H+ + LACT in the cytosol. Lactose 6-phosphate galactohydrolase (EC 3.2.1.23), no gene assigned.
- H2O + LACT -> D-Glucose + Galactose in the cytosol. Lactose galactohydrolase (EC 3.2.1.108, 3.2.1.23), no gene assigned.
- beta D-Galactose <-> Galactose in the cytosol. aldose-1-epimerase (EC 5.1.3.3), no gene assigned.
- H2O + N-Acetyl-O-acetylneuraminate -> Acetate + H+ + Neu5Ac in the cytosol. N-Acyl-O-acetylneuraminate O-acetylesterase (EC 3.1.1.53), no gene assigned.
- Selenocysteine + O-Acetylhomoserine <-> Acetate + H+ + Selenocystathionine in the cytosol. O-Acetylhomoserine succinate-lyase (adding cysteine) (EC 2.5.1.48), no gene assigned.
- H2O + Selenocystathionine <-> NH3 + 2-Oxobutyrate + Selenocysteine in the cytosol. Selenocystathionine Lysteine-lyase (deaminating) (EC 4.4.1.1), no gene assigned.
- ATP + Kanamycin A -> ADP + Kanamycin 3'-phosphate in the cytosol. ATP:kanamycin 3'-O-phosphotransferase (EC 2.7.1.95), no gene assigned.
- ATP + Streptomycin -> PPi + 3''-Adenylylstreptomycin in the cytosol. ATP:streptomycin 3''-adenylyltransferase (EC 2.7.7.47), no gene assigned.
- Phosphate + H+ + Nebularine <-> Purine + Ribose 1-phosphate in the cytosol. Purine nucleoside:orthophosphate ribosyltransferase (EC 2.4.2.1), no gene assigned.
- NADPH + H+ + 5-Dehydroshikimate -> NADP + Shikimate in the cytosol. Shikimate:NADP+ 5-oxidoreductase (EC 1.1.1.25), no gene assigned.
- Succinate + Cystathionine <-> L-Cysteine + O-Succinyl-L-homoserine in the cytosol. O-Succinyl-L-homoserine succinate-lyase (adding cysteine) (EC 2.5.1.48, 4.2.99.9), no gene assigned.
- Glycine + H+ + L-Cysteine + D-Xylulose5-phosphate + O-Acetyl-L-homoserine -> 3 H2O + CO2 + NH3 + Pyruvate + Acetate + GABA + 4-Methyl-5--2-phosphoethyl-thiazole in the cytosol. thiazole phosphate synthesis (xylulose 5-phosphate), yeast-specific, no gene assigned.
- H2O + 3-Lysolecithin -> Carboxylic acid + H+ + Glycerophosphocholine in the cytosol. 2-Acyl-sn-glycero-3-phosphocholine acylhydrolase (EC 3.1.1.5), no gene assigned.
- dTDPglucose <-> dTDP-galactose in the cytosol. dTDPglucose 4-epimerase (EC 5.1.3.2), no gene assigned.
- 2-Oxo-3-hydroxyisovalerate -> ALCTT in the cytosol. 2-Acetolactate methylmutase (EC 5.4.99.3, 1.1.1.86), no gene assigned.
- H2O + Galactosylglycerol -> Glycerol + Galactose in the cytosol. Galactosylglycerol galactohydrolase (EC 3.2.1.23), no gene assigned.
- H2O + Digalactosylceramide -> Galactose + Cerebroside in the cytosol. Digalactosylceramide galactohydrolase (EC 3.2.1.22), no gene assigned.
- H2O + N-Acetylmuramoyl-Ala <-> L-Alanine + N-Acetyl-D-muramoate in the cytosol. N-Acetylmuramoyl-Ala amidohydrolase (EC 3.5.1.28), no gene assigned.
- H2O + N-Acetylmuramoyl-Ala <-> L-Alanine + N-Acetylmuramate in the cytosol. N-Acetylmuramoyl-Ala amidohydrolase (EC 3.5.1.28), no gene assigned.
- H2O + Globoside -> N-Acetyl-D-chondrosamine + Trihexosylceramide in the cytosol. Trihexosylceramide N-acetylhexosaminohydrolase (EC 3.2.1.52), no gene assigned.
- 3-Phospho-D-erythronate <-> H2O + Phosphoenol-4-deoxy-3-tetrulosonate in the cytosol. 3-Phospho-D-erythronate hydro-lyase (EC 4.2.1.11), no gene assigned.
- NADP + Phosphate + L-Glutamate1-semialdehyde <-> NADPH + L-Glutamyl 1-phosphate in the cytosol. (S)-4-Amino-5-oxopentanoate:NADP+ 5-oxidoreductase (EC 1.2.1.41), no gene assigned.
- NADH + H+ + Androstanolone -> NAD + Androstan-3alpha,17beta-diol in the cytosol. Androstan-3alpha,17beta-diol:NAD+ oxidoreductase (EC 1.1.1.53), no gene assigned.
- H2O + Glycoprotein N-acetyl-D-glucosaminyl-phospho-D-mannose -> N-Acetyl-D-glucosamine + Glycoprotein phospho-D-mannose in the cytosol. Glycoprotein-N-acetyl-D-glucosaminyl-phospho-D-mannose (EC 3.1.4.45), no gene assigned.
- H2O + Glycodeoxycholate <-> Glycine + Deoxycholate in the cytosol. Glycodeoxycholate amidohydrolase (EC 3.5.1.24), no gene assigned.
- H2O + L-Prolinylglycine <-> Glycine + L-Proline in the cytosol. aminopeptidase (pro-gly) (EC 3.4.11.2), no gene assigned.
- L-Proline + Ubiquinone-8 -> H+ + 1-Pyrroline-5-carboxylate + Ubiquinol-8 in the cytosol. proline oxidase (EC 1.5.1.2), no gene assigned.
- H2O + Taurodeoxycholate <-> Taurine + Deoxycholate in the cytosol. Taurodeoxycholate amidohydrolase (EC 3.5.1.24), no gene assigned.
- H2O + 1-Alkenylglycerophosphocholine -> H+ + Glycerophosphocholine + Alkenate in the cytosol. 1-(1-Alkenyl)-sn-glycero-3-phosphocholine acylhydrolase (EC 3.1.1.5), no gene assigned.
- H2O + ATP + Selenomethionine <-> Phosphate + PPi + Se-Adenosylselenomethionine in the cytosol. ATP:L-methione S-adenosyltransferase (EC 2.5.1.6), no gene assigned.
- NADPH + H+ + GDP-4-oxo-L-rhamnose -> NADP + GDP-L-rhamnose in the cytosol. dTDP-6-deoxy-L-mannose:NADP+ 4-oxidoreductase (EC 1.1.1.133), no gene assigned.
- NAD + 5beta-Cholestane-3alpha,7alpha,26-triol <-> NADH + H+ + 3alpha,7alpha-Dihydroxy-5beta-cholestan-26-al in the cytosol. rxn03282 (EC 1.1.1.1), no gene assigned.
- H2O + Se-Adenosylselenohomocysteine <-> Adenosine + Selenohomocysteine in the cytosol. Se-Adenosylselenohomocysteine hydrolase (EC 3.3.1.1), no gene assigned.
- 2 H2O + 4 H+ + Bilirubin-bisglucuronoside -> 2 Glucuronate + D-Urobilinogen in the cytosol. Bilirubin beta-diglucuronide glucuronosohydrolase (EC 3.2.1.31), no gene assigned.
- 2 H2O + 6 H+ + Bilirubin-bisglucuronoside + Donor <-> 2 Glucuronate + D-Urobilinogen + Oxidized donor in the cytosol. Bilirubin beta-diglucuronide glucuronosohydrolase (EC 1.-.-.-, 3.2.1.31), no gene assigned.
- ATP + NH3 + Undecaprenyl-diphospho-N-acetylmuramoyl--N-acetylglucosamine-L-ala-D-glu-meso-2-6-diaminopimeloyl-D-ala-D-ala -> ADP + Phosphate + H+ + Undecaprenyl-diphospho-N-acetylmuramoyl-(N-acetylglucosamine)-L-alanyl-D-glutaminyl-meso-2,6-diaminopimeloyl-D-alanyl-D-alanine in the cytosol. Undecaprenyl-diphospho-N-acetylmuramoyl-(N-acetylglucosamine)- (EC 6.3.1.2), no gene assigned.
- H2O + GA1 -> Galactose + GA2 in the cytosol. Gal-beta1->3GalNAc-beta1->4Gal-beta1->4Glc-beta1->1'Cer (EC 3.2.1.23), no gene assigned.
- H2O + GA2 -> N-Acetyl-D-chondrosamine + LacCer in the cytosol. beta-D-Galactosyl-1,4-beta-D-glucosylceramide (EC 3.2.1.52), no gene assigned.
- trans-3-Chloro-2-propene-1-ol -> 2 H+ + 3-Chloroallyl aldehyde in the cytosol. rxn03548 (EC 1.1.1.1), no gene assigned.
- cis-3-Chloro-2-propene-1-ol -> 2 H+ + 3-Chloroallyl aldehyde in the cytosol. rxn03549 (EC 1.1.1.1), no gene assigned.
- Isopentenyldiphosphate + all-trans-Hexaprenyl diphosphate -> PPi + all-trans-Heptaprenyl diphosphate in the cytosol. trans-hexaprenyltranstransferase (EC 2.5.1.30), no gene assigned.
- S-Adenosyl-L-methionine + trans-Aconitate -> S-Adenosyl-homocysteine + (E)-3-(Methoxycarbonyl)pent-2-enedioate in the cytosol. S-adenosyl-L-methionine:(E)-prop-1-ene-1,2,3-tricarboxylate (EC 2.1.1.144), no gene assigned.
- NADPH + H+ + Dehydroferreirin <-> NADP + Ferreirin in the cytosol. ferreirin:NADP+ oxidoreductase (EC 1.3.1.45), no gene assigned.
- NADPH + H+ + GDP-4-keto-6-L-deoxygalactose -> NADP + GDP-L-fucose in the cytosol. rxn04866 (EC 1.1.1.271), no gene assigned.
- NADH + H+ + L-Sorbose -> NAD + L-Iditol in the cytosol. L-iditol:NAD+ 2-oxidoreductase (EC 1.1.1.14), no gene assigned.
- NADPH + H+ + CoA-disulfide -> NADP + 2 CoA in the cytosol. CoA:NADP+ oxidoreductase (EC 1.8.1.14), no gene assigned.
- Isopentenyldiphosphate + all trans Decaprenyl diphosphate -> PPi + Bactoprenyl diphosphate in the cytosol. di-trans,poly-cis-decaprenyl-diphosphate:isopentenyl-diphosphate (EC 2.5.1.31), no gene assigned.
- Undecaprenyl-diphospho-N-acetylmuramoyl--N-acetylglucosamine-L-ala-D-glu-meso-2-6-diaminopimeloyl-D-ala-D-ala + two linked disacharide pentapeptide murein units (uncrosslinked, middle of chain) <-> Bactoprenyl diphosphate + three linked disacharide pentapeptide murein units (uncrosslinked, middle of chain) in the cytosol. murein polymerizing transglycosylase 2 (three linked units), no gene assigned.
- three linked disacharide pentapeptide murein units (uncrosslinked, middle of chain) <-> 2 D-Alanine + three disacharide linked murein units (pentapeptide crosslinked tetrapeptide (A2pm->D-ala) tetrapeptide corsslinked tetrapeptide (A2pm->D-ala)) (middle of chain) in the cytosol. murein crosslinking transpeptidase 1A:(A2pm->D-ala) (periplasm), no gene assigned.
- H2O + two disacharide linked murein units, pentapeptide crosslinked tetrapeptide (A2pm->D-ala) (middle of chain) <-> D-Alanine + two disacharide linked murein units, tetrapeptide corsslinked tetrapeptide (A2pm->D-ala) (middle of chain) in the cytosol. murein D,D-carboxypeptidase (murein5px4p) (periplasm) (EC 3.4.16.4), no gene assigned.
- H2O + three disacharide linked murein units (pentapeptide crosslinked tetrapeptide (A2pm->D-ala) tetrapeptide corsslinked tetrapeptide (A2pm->D-ala)) (middle of chain) <-> D-Alanine + three disacharide linked murein units (tetrapeptide crosslinked tetrapeptide (A2pm->D-ala) & tetrapeptide corsslinked tetrapeptide (A2pm->D-ala)) (middle of chain) in the cytosol. murein D,D-carboxypeptidase (murein5px4px4p) (periplasm) (EC 3.4.16.4), no gene assigned.
- H2O + two linked disacharide pentapeptide murein units (uncrosslinked, middle of chain) <-> D-Alanine + two linked disacharide pentapeptide and tetrapeptide murein units (uncrosslinked, middle of chain) in the cytosol. murein D,D-carboxypeptidase (murein5p5p) (periplasm) (EC 3.4.16.4), no gene assigned.
- H2O + two linked disacharide pentapeptide and tetrapeptide murein units (uncrosslinked, middle of chain) <-> D-Alanine + two linked disacharide tetrapeptide murein units (uncrosslinked, middle of chain) in the cytosol. murein D,D-carboxypeptidase (murein5p4p) (periplasm) (EC 3.4.16.4), no gene assigned.
- H2O + two linked disacharide pentapeptide and tripeptide murein units (uncrosslinked, middle of chain) <-> D-Alanine + two linked disacharide tetrapeptide and tripeptide murein units (uncrosslinked, middle of chain) in the cytosol. murein D,D-carboxypeptidase (murein5p3p) (periplasm) (EC 3.4.16.4), no gene assigned.
- H2O + two linked disacharide tetrapeptide and tripeptide murein units (uncrosslinked, middle of chain) <-> D-Alanine + two linked disacharide tripeptide murein units (uncrosslinked, middle of chain) in the cytosol. murein L,D-carboxypeptidase (murein4p3p) (periplasm) (EC 3.4.17.13), no gene assigned.
- H2O + two disacharide linked murein units, pentapeptide crosslinked tetrapeptide (A2pm->D-ala) (middle of chain) <-> two linked disacharide pentapeptide and tetrapeptide murein units (uncrosslinked, middle of chain) in the cytosol. murein D,D-endopeptidase (murein5px4p) (periplasm), no gene assigned.
- H2O + 5'-Ribonucleotide -> Phosphate + H+ + Ribonucleoside in the cytosol. 5'-ribonucleotide phosphohydrolase (EC 3.1.3.5), no gene assigned.
- ATP + CoA + H+ + fa1 -> PPi + AMP + fa1coa in the cytosol. FACOAL140(ISO) (EC 6.2.1.3), no gene assigned.
- ATP + CoA + H+ + fa4 -> PPi + AMP + fa4coa in the cytosol. FACOAL150(anteiso) (EC 6.2.1.3), no gene assigned.
- ATP + CoA + H+ + fa3 -> PPi + AMP + fa3coa in the cytosol. FACOAL150(ISO) (EC 6.2.1.3), no gene assigned.
- ATP + CoA + H+ + fa6 -> PPi + AMP + fa6coa in the cytosol. FACOAL160(ISO) (EC 6.2.1.3), no gene assigned.
- ATP + CoA + H+ + fa12 -> PPi + AMP + fa12coa in the cytosol. FACOAL170(anteiso) (EC 6.2.1.3), no gene assigned.
- ATP + CoA + H+ + fa11 -> PPi + AMP + fa11coa in the cytosol. FACOAL170(ISO) (EC 6.2.1.3), no gene assigned.
- H2S2O3 + O-Acetyl-L-serine + trdrd -> Acetate + Sulfite + L-Cysteine + trdox in the cytosol. cysteine synthase (Thiosulfate) (EC 4.2.99.8, 2.5.1.47, 2.5.1.49), no gene assigned.
- H2O + Dinucleotide -> 2 Mononucleotide in the cytosol. Dinucleotide nucleotidohydrolase (EC 3.6.1.9), no gene assigned.
- NADH + NH3 + 2-Oxo acid -> H2O + NAD + alpha-Amino acid in the cytosol. rxn05778 (EC 1.4.1.1, 1.4.1.2, 1.4.1.3, 1.4.1.4, 1.4.1.5, 1.4.1.7, 1.4.1.8, 1.4.1.9, 1.4.1.10, 1.4.1.12, 1.4.1.15, 1.4.1.19, 1.4.1.20), no gene assigned.
- NADPH + NH3 + 2-Oxo acid -> H2O + NADP + alpha-Amino acid in the cytosol. rxn05779 (EC 1.4.1.1, 1.4.1.2, 1.4.1.3, 1.4.1.4, 1.4.1.5, 1.4.1.7, 1.4.1.8, 1.4.1.9, 1.4.1.10, 1.4.1.12, 1.4.1.15, 1.4.1.19, 1.4.1.20), no gene assigned.
- NADH + H+ + Ketone -> NAD + Secondary alcohol in the cytosol. Secondary_alcohol:NAD+ oxidoreductase (EC 1.1.1.1), no gene assigned.
- H2O + Phosphate monoester -> Phosphate + Alcohol + H+ in the cytosol. Orthophosphoric-monoester phosphohydrolase (alkaline optimum) (EC 3.1.3.1, 3.1.3.2), no gene assigned.
- 2 S-Adenosyl-L-methionine + S + Dethiobiotin -> 2 L-Methionine + BIOT + 2 5'-Deoxyadenosine in the cytosol. Dethiobiotin:sulfur sulfurtransferase (EC 2.8.1.6), no gene assigned.
- S-Adenosyl-L-methionine + Dihydroflavodoxin + [Formate C-acetyltransferase]-glycine <-> L-Methionine + 5'-Deoxyadenosine + Flavodoxin semiquinone + [Formate C-acetyltransferase]-glycin-2-yl radical in the cytosol. Formate acetyltransferase-glycine (EC 1.97.1.4), no gene assigned.
- 2 NADH + H+ + L-Histidine -> H2O + 2 NAD + L-Histidinal in the cytosol. L-Histidinal:NAD+ oxidoreductase (EC 1.1.1.23), no gene assigned.
- 2 H2O + Lecithin -> 2 Carboxylic acid + 2 H+ + Glycerophosphocholine in the cytosol. 2-Lysophosphatidylcholine acylhydrolase (EC 3.1.1.5), no gene assigned.
- H2O + Triglyceride -> Carboxylic acid + H+ + 1,2-Diacyl-sn-glycerol in the cytosol. triacylglycerol acylhydrolase (EC 3.1.1.3, 3.1.1.34, 3.1.1.79), no gene assigned.
- H2O + 1,2-Diacyl-sn-glycerol -> Carboxylic acid + H+ + 2-Glyceride in the cytosol. 1,2-Diacyl-sn-glycerol acylhydrolase (EC 3.1.1.3), no gene assigned.
- NADH + H+ + trans-2,3-Dehydroacyl-[acyl-carrier protein] -> NAD + Acyl-[acyl-carrier protein] in the cytosol. acyl-[acyl-carrier-protein]:NAD+ oxidoreductase (EC 1.3.1.9), no gene assigned.
- NADH + H+ + Q -> NAD + QH2 in the cytosol. NADH:ubiquinone oxidoreductase (EC 1.6.5.3), no gene assigned.
- ATP + Protein tyrosine -> ADP + Protein tyrosine phosphate in the cytosol. ATP:[protein]-L-tyrosine O-phosphotransferase (receptor-type) (EC 2.7.10.1, 2.7.10.2, 2.7.12.1, 2.7.12.2), no gene assigned.
- H2O + Protein glutamine -> NH3 + Protein glutamate in the cytosol. Protein glutamine amidohydrolase (EC 3.5.1.44), no gene assigned.
- S-Adenosyl-L-methionine + DNA adenine -> S-Adenosyl-homocysteine + H+ + DNA 6-methylaminopurine in the cytosol. rxn06285 (EC 2.1.1.72), no gene assigned.
- tRNA uridine -> tRNA pseudouridine in the cytosol. tRNA-uridine uracilmutase (EC 5.4.99.12), no gene assigned.
- H2O + alpha-L-Fucoside -> Alcohol + L-Fucose in the cytosol. alpha-L-fucoside fucohydrolase (EC 3.2.1.51), no gene assigned.
- 5-10-Methylenetetrahydrofolate + FADH2 + tRNA UpsiC -> FAD + Tetrahydrofolate + tRNA TpsiC in the cytosol. 5,10-Methylenetetrahydrofolate:tRNA-UpsiC (EC 2.1.1.74), no gene assigned.
- Base Q + tRNA guanine -> H+ + Guanine + tRNA queuine in the cytosol. tRNA-guanine:queuine tRNA-ribosyltransferase (EC 2.4.2.29), no gene assigned.
- UDP-glucose + (Glycerophosphate)n <-> UDP + alpha-D-Glucosylpoly(glycerol phosphate) in the cytosol. UDPglucose:poly(glycerol-phosphate) alpha-D-glucosyltransferase (EC 2.4.1.52), no gene assigned.
- H2O + S-(2-Hydroxyacyl)glutathione -> GSH + 2-Hydroxy carboxylate in the cytosol. S-(2-Hydroxyacyl)glutathione hydrolase (EC 3.1.2.6), no gene assigned.
- 2 GSH + 2 H+ + Arsenate <-> H2O + Oxidized glutathione + Arsenite in the cytosol. arsenate reductase (EC 1.20.4.1), no gene assigned.
- H2O + N-Substituted aminoacyl-tRNA -> H+ + tRNA + N-Substituted amino acid in the cytosol. Aminoacyl-tRNA aminoacylhydrolase (EC 3.1.1.29), no gene assigned.
- Ribonucleoside triphosphate + trdrd -> H2O + 2'-Deoxyribonucleoside triphosphate + trdox in the cytosol. 2'-Deoxyribonucleoside triphosphate:oxydized-thioredoxin (EC 1.17.4.2), no gene assigned.
- H2O + DGDG -> Galactose + MGDG in the cytosol. Digalactosyl-diacylglycerol galactohydrolase (EC 3.2.1.22), no gene assigned.
- H2O + GM1 -> Galactose + GM2 in the cytosol. D-Galactosyl-N-acetyl-D-galactosaminyl-(N-acetylneuraminyl)-D- (EC 3.2.1.23), no gene assigned.
- H2O + Cyanoglycoside -> D-Glucose + Cyanohydrin in the cytosol. Cyanoglycoside glucohydrolase (EC 3.2.1.21), no gene assigned.
- cis-3-Chloro-2-propene-1-ol -> 2 H+ + cis-3-Chloroallyl aldehyde in the cytosol. rxn06889 (EC 1.1.1.1), no gene assigned.
- H2O + Formyl-L-methionyl peptide <-> Formate + H+ + Methionyl peptide in the cytosol. Formyl-L-methionyl peptide amidohydrolase (EC 3.5.1.88), no gene assigned.
- 2 H+ + O2- + Reduced rubredoxin <-> H2O2 + Oxidized rubredoxin in the cytosol. rubredoxin:superoxide oxidoreductase (EC 1.15.1.2), no gene assigned.
- H2O + Amide -> NH3 + Carboxylic acid in the cytosol. rxn07056 (EC 3.5.1.1, 3.5.1.2, 3.5.1.3, 3.5.1.4, 3.5.1.5, 3.5.1.6, 3.5.1.12, 3.5.1.19, 3.5.1.20, 3.5.1.29, 3.5.1.30, 3.5.1.35, 3.5.1.38, 3.5.1.42, 3.5.1.43, 3.5.1.44), no gene assigned.
- NADH + H+ + Chinone -> NAD + Quinol in the cytosol. NADH:quinone oxidoreductase (EC 1.6.5.2), no gene assigned.
- 2 GTP <-> 2 PPi + cdiGMP in the cytosol. rxn07846 (EC 4.6.1.-), no gene assigned.
- NADPH + H+ + 3-oxo-cis-dodec-5-enoyl-[acyl-carrier protein] -> NADP + (R)-3-hydroxy-cis-dodec-5-enoyl-[acyl-carrier protein] in the cytosol. 3-oxoacyl-[acyl-carrier-protein] reductase (n-C12:1) (EC 1.1.1.100), no gene assigned.
- NADPH + H+ + 3-oxo-cis-myristol-7-eoyl-[acyl-carrier protein] -> NADP + (R)-3-hydroxy-cis-myristol-7-eoyl-[acyl-carrier protein] in the cytosol. 3-oxoacyl-[acyl-carrier-protein] reductase (n-C14:1) (EC 1.1.1.100), no gene assigned.
- NADPH + H+ + 3-oxo-cis-palm-9-eoyl-[acyl-carrier protein] -> NADP + (R)-3-hydroxy-cis-palm-9-eoyl-[acyl-carrier protein] in the cytosol. 3-oxoacyl-[acyl-carrier-protein] reductase (n-C16:1) (EC 1.1.1.100), no gene assigned.
- NADPH + H+ + 3-Oxooctadecanoyl-[acyl-carrier protein] -> NADP + R-3-Hydroxyoctadecanoyl-acyl-carrierprotein- in the cytosol. 3-oxoacyl-[acyl-carrier-protein] reductase (n-C18:0) (EC 1.1.1.100), no gene assigned.
- NADPH + H+ + 3-oxo-cis-vacc-11-enoyl-[acyl-carrier protein] -> NADP + (R)-3-hydroxy-cis-vacc-11-enoyl-[acyl-carrier protein] in the cytosol. 3-oxoacyl-[acyl-carrier-protein] reductase (n-C18:1) (EC 1.1.1.100), no gene assigned.
- NADPH + H+ + Acetoacetyl-ACP -> NADP + (R)-3-Hydroxyacyl-[acyl-carrier protein] in the cytosol. 3-oxoacyl-[acyl-carrier-protein] reductase (n-C4:0) (EC 1.1.1.100), no gene assigned.
- H2O + Arbutin-6P -> D-glucose-6-phosphate + Quinol in the cytosol. Arbutin 6-phosphate glucohydrolase (EC 3.2.1.86), no gene assigned.
- S-Adenosyl-L-methionine + S + Dethiobiotin -> L-Methionine + H+ + BIOT + 5'-Deoxyadenosine in the cytosol. Biotin synthase (EC 2.8.1.6), no gene assigned.
- ATP + 1,2-Diacyl-sn-glycerol didodecanoyl -> ADP + 1,2-didodecanoyl-sn-glycerol 3-phosphate in the cytosol. diacylglycerol kinase (n-C12:0) (EC 2.7.1.107), no gene assigned.
- ATP + 1,2-Diacyl-sn-glycerol ditetradecanoyl -> ADP + 1,2-ditetradecanoyl-sn-glycerol 3-phosphate in the cytosol. diacylglycerol kinase (n-C14:0) (EC 2.7.1.107), no gene assigned.